One subsystem of 2589786.3 (emmamglass/ProbioticsAndWomensHealth), a genome-scale metabolic model of Streptococcus shenyangsis: 35 reactions and 13 genes.
The model file names no subsystems; reactions are grouped by the subsystem or pathway that their identifiers have in BiGG, VMH, KEGG or MetaCyc, so a group may be only a fragment of its pathway.
Identifiers like spd:SPD_1239 are KEGG genes, often of other species, which seem to stand in for this genome's matching genes.

1. Fatty-Acyl-Acp Hydrolase (N-C8:0), EC 3.1.2.-, 3.1.2.14
   Octanoyl-ACP + H2O <=> octanoate + ACP + H+  (cytosol)
   Genes: spd:SPD_1239

2. Fatty-Acyl-Acp Hydrolase (N-C10:0), EC 3.1.2.-, 3.1.2.14
   Decanoyl-ACP + H2O <=> Decanoate + H+ + ACP  (cytosol)
   Genes: spd:SPD_1239

3. 3.1.2.21-RXN, EC 3.1.2.14
   Dodecanoyl-ACP + H2O <=> ddca + H+ + ACP  (cytosol)
   Genes: spd:SPD_1239

4. FabD, EC 2.3.1.39, 2.3.1.85, 2.3.1.86
   H+ + Malonyl-CoA + ACP <=> Malonyl-acyl-carrierprotein- + CoA  (cytosol)
   Genes: smb:smi_1681

5. 3-oxo-hexanoyl-[acyl-carrier protein] synthase, EC 2.3.1.179, 2.3.1.180, 2.3.1.41
   Butyryl-ACP + Malonyl-acyl-carrierprotein- <=> CO2 + 3-Oxohexanoyl-[acp] + ACP  (cytosol)
   Genes: smb:smi_1679

6. 3-Hydroxyhexanoyl-[Acyl-Carrier Protein] Reductase, EC 1.1.1.100, 2.3.1.85, 2.3.1.86
   D-3-Hydroxyhexanoyl-[acp] + NADP <=> 3-Oxohexanoyl-[acp] + NADPH  (cytosol)
   Genes: dwd:DSCW_59060 or sgw:D7D53_00880 or snu:SPNA45_01116

7. 3-oxoacyl-[acyl-carrier-protein] synthase, EC 2.3.1.179, 2.3.1.180, 2.3.1.41
   Myristoyl-ACP + Malonyl-acyl-carrierprotein- <=> CO2 + 3-oxohexadecanoyl-acp + ACP  (cytosol)
   Genes: smb:smi_1679

8. (3R)-3-Hydroxypalmitoyl-[acyl-carrier-protein]:NADP+ oxidoreductase, EC 1.1.1.100, 2.3.1.85, 2.3.1.86
   R-3-hydroxypalmitoyl-acyl-carrierprotein- + NADP + 2 H+ <=> 3-oxohexadecanoyl-acp + NADPH  (cytosol)
   Genes: dwd:DSCW_59060 or sgw:D7D53_00880 or snu:SPNA45_01116

9. 3-oxo-decanoyl-[acyl-carrier protein] synthase, EC 2.3.1.179, 2.3.1.180, 2.3.1.41
   Octanoyl-ACP + Malonyl-acyl-carrierprotein- <=> CO2 + 3-oxodecanoyl-acp + ACP  (cytosol)
   Genes: smb:smi_1679

10. (3R)-3-Hydroxydecanoyl-[acyl-carrier-protein]:NADP+ oxidoreductase, EC 1.1.1.100, 2.3.1.85, 2.3.1.86
   (R)-3-Hydroxydecanoyl-[acyl-carrier protein] + NADP <=> 3-oxodecanoyl-acp + NADPH + H+  (cytosol)
   Genes: dwd:DSCW_59060 or sgw:D7D53_00880 or snu:SPNA45_01116

11. Beta-Ketoacyl-Acp Synthetase, EC 2.3.1.179, 2.3.1.180, 2.3.1.41
   Dodecanoyl-ACP + Malonyl-acyl-carrierprotein- <=> CO2 + 3-oxotetradecanoyl-acp + ACP  (cytosol)
   Genes: smb:smi_1679

12. 3-Oxo-Meristoyl-[Acyl-Carrier Protein] Reductase, EC 1.1.1.100, 2.3.1.85, 2.3.1.86
   HMA + NADP <=> 3-oxotetradecanoyl-acp + NADPH  (cytosol)
   Genes: dwd:DSCW_59060 or sgw:D7D53_00880 or snu:SPNA45_01116

13. 3-oxo-octanoyl-[acyl-carrier protein] synthase, EC 2.3.1.179, 2.3.1.180, 2.3.1.41
   Hexanoyl-ACP + H+ + Malonyl-acyl-carrierprotein- <=> CO2 + 3-oxooctanoyl-acp + ACP  (cytosol)
   Genes: smb:smi_1679

14. (3R)-3-Hydroxyoctanoyl-[acyl-carrier-protein]:NADP+ oxidoreductase, EC 1.1.1.100, 2.3.1.85, 2.3.1.86
   (R)-3-Hydroxyoctanoyl-[acyl-carrier protein] + NADP <=> 3-oxooctanoyl-acp + NADPH + H+  (cytosol)
   Genes: dwd:DSCW_59060 or sgw:D7D53_00880 or snu:SPNA45_01116

15. Acetoacetyl-[Acyl-Carrier Protein] Synthase, EC 2.3.1.179, 2.3.1.180, 2.3.1.41
   Acetyl-ACP + Malonyl-acyl-carrierprotein- <=> CO2 + Acetoacetyl-ACP + ACP  (cytosol)
   Genes: smb:smi_1679

16. (3R)-3-Hydroxybutanoyl-[acyl-carrier protein]:NADP+ oxidoreductase, EC 1.1.1.100, 2.3.1.85, 2.3.1.86
   (R)-3-Hydroxybutanoyl-[acyl-carrier protein] + NADP <=> Acetoacetyl-ACP + NADPH  (cytosol)
   Genes: dwd:DSCW_59060 or sgw:D7D53_00880 or snu:SPNA45_01116

17. 3-oxo-dodecanoyl-[acyl-carrier protein] synthase, EC 2.3.1.179, 2.3.1.180, 2.3.1.41
   Decanoyl-ACP + Malonyl-acyl-carrierprotein- <=> CO2 + 3-oxododecanoyl-acp + ACP  (cytosol)
   Genes: smb:smi_1679

18. 3-Oxo-Dodecanoyl-[Acyl-Carrier Protein] Reductase, EC 1.1.1.100, 2.3.1.85, 2.3.1.86
   D-3-Hydroxydodecanoyl-[acp] + NADP <=> 3-oxododecanoyl-acp + NADPH  (cytosol)
   Genes: dwd:DSCW_59060 or sgw:D7D53_00880 or snu:SPNA45_01116

19. 3-Oxoacyl-[Acyl-Carrier-Protein] Synthase Homolog, EC 2.3.1.-, 2.3.1.179, 2.3.1.41
   hexadecanoyl-acp + H+ + Malonyl-acyl-carrierprotein- <=> 3-Oxostearoyl-[acp] + CO2 + ACP  (cytosol)
   Genes: smb:smi_1679

20. ACCOACr, EC 6.4.1.2
   ATP + Acetyl-CoA + H2CO3 => Malonyl-CoA + ADP + Phosphate + H+  (cytosol)
   Genes: smb:smi_1676 or smb:smi_1678 or std:SPPN_02700 or std:SPPN_02695

21. Fatty-Acid Synthase, EC 2.3.1.85, 2.3.1.86, 4.2.1.58
   (R)-3-Hydroxyoctanoyl-[acyl-carrier protein] <=> (2E)-Octenoyl-[acp] + H2O  (cytosol)
   Genes: sne:SPN23F03990

22. Trans Oct-2-Enoyl-[Acp] Reductase, EC 1.3.1.9, 2.3.1.86
   NAD + Octanoyl-ACP <=> NADH + H+ + (2E)-Octenoyl-[acp]  (cytosol)
   Genes: sgw:D7D53_00870

23. Fatty-Acid Synthase, EC 2.3.1.85, 2.3.1.86, 4.2.1.58
   D-3-Hydroxyhexanoyl-[acp] <=> (2E)-Hexenoyl-[acp] + H2O  (cytosol)
   Genes: sne:SPN23F03990

24. Trans Hex-2-Enoyl-[Acp]-Reductase, EC 1.3.1.9, 2.3.1.86
   NAD + Hexanoyl-ACP <=> NADH + H+ + (2E)-Hexenoyl-[acp]  (cytosol)
   Genes: sgw:D7D53_00870

25. Fatty-Acid Synthase, EC 2.3.1.85, 2.3.1.86, 4.2.1.58
   (R)-3-Hydroxydecanoyl-[acyl-carrier protein] <=> (2E)-Decenoyl-[acp] + H2O + H+  (cytosol)
   Genes: sne:SPN23F03990

26. decenoyl-[acyl-carrier-protein] delta2-trans-delta3-cis-isomerase, EC 5.3.3.14
   (2E)-Decenoyl-[acp] <=> cis-3-Decenoyl-[acyl-carrier protein]  (cytosol)
   Genes: smb:smi_1686

27. 2enoyl-acp reductase (c10:0), EC 1.3.1.9, 2.3.1.86
   NAD + Decanoyl-ACP <=> NADH + 2 H+ + (2E)-Decenoyl-[acp]  (cytosol)
   Genes: sgw:D7D53_00870

28. Crotonoyl-[Acyl-Carrier-Protein] Hydratase, EC 4.2.1.58
   (R)-3-Hydroxybutanoyl-[acyl-carrier protein] <=> But-2-enoyl-[acyl-carrier protein] + H2O  (cytosol)
   Genes: sne:SPN23F03990

29. 2enoyl-acp reductase (c4:0), EC 1.3.1.9, 2.3.1.86
   NAD + Butyryl-ACP <=> NADH + 2 H+ + But-2-enoyl-[acyl-carrier protein]  (cytosol)
   Genes: sgw:D7D53_00870

30. Fatty-Acid Synthase, EC 2.3.1.85, 2.3.1.86, 4.2.1.58
   D-3-Hydroxydodecanoyl-[acp] <=> (2E)-Dodecenoyl-[acp] + H2O  (cytosol)
   Genes: sne:SPN23F03990

31. Trans Dodec-2-Enoyl-[Acp] Reductase, EC 1.3.1.9, 2.3.1.86
   NAD + Dodecanoyl-ACP <=> NADH + 2 H+ + (2E)-Dodecenoyl-[acp]  (cytosol)
   Genes: sgw:D7D53_00870

32. Fatty-Acid Synthase, EC 2.3.1.85, 2.3.1.86, 4.2.1.59
   HMA <=> (2E)-Tetradecenoyl-[acp] + H2O  (cytosol)
   Genes: sne:SPN23F03990

33. C-acyltransferase(decarboxylating, oxoacyl- and enoyl-reducing), EC 1.3.1.9, 2.3.1.86
   NAD + Myristoyl-ACP <=> NADH + 2 H+ + (2E)-Tetradecenoyl-[acp]  (cytosol)
   Genes: sgw:D7D53_00870

34. Fatty-Acid Synthase, EC 2.3.1.85, 2.3.1.86, 4.2.1.61
   2 H+ + R-3-hydroxypalmitoyl-acyl-carrierprotein- <=> (2E)-Hexadecenoyl-[acp] + H2O  (cytosol)
   Genes: sne:SPN23F03990

35. 2enoyl-acp reductase (c16:0), EC 1.3.1.9, 2.3.1.86
   NAD + hexadecanoyl-acp <=> NADH + H+ + (2E)-Hexadecenoyl-[acp]  (cytosol)
   Genes: sgw:D7D53_00870

Genes: spd:SPD_1239, dwd:DSCW_59060, sgw:D7D53_00880, snu:SPNA45_01116, smb:smi_1676, smb:smi_1678, std:SPPN_02700, std:SPPN_02695, sne:SPN23F03990, smb:smi_1681, smb:smi_1686, smb:smi_1679, sgw:D7D53_00870

Subsystem: Fatty acid biosynthesis